AMP biosynthesis via de novo pathway in Oceanicoccus sagamiensis

Class: Purine metabolism. Proteins placed by automatic annotation (unreviewed entries).

Sub-pathway: AMP from IMP
Step 1 of 2: adenylosuccinate synthase (EC 6.3.4.4). Genes: purA (BST96_09670, A0A1X9N9P5)
  IMP + L-aspartate + GTP = N(6)-(1,2-dicarboxyethyl)-AMP + GDP + phosphate + 2 H(+) [RHEA:15753]
Step 2 of 2: adenylosuccinate lyase (EC 4.3.2.2). Genes: BST96_17775 (A0A1X9NPI0)
  (2S)-2-[5-amino-1-(5-phospho-beta-D-ribosyl)imidazole-4-carboxamido]succinate = 5-amino-1-(5-phospho-beta-D-ribosyl)imidazole-4-carboxamide + fumarate [RHEA:23920]
  N(6)-(1,2-dicarboxyethyl)-AMP = fumarate + AMP [RHEA:16853]
